Isopentenyl diphosphate biosynthesis via DXP pathway in Belliella buryatensis

Class: Isoprenoid biosynthesis. Proteins placed by automatic annotation (unreviewed entries).

Sub-pathway: isopentenyl diphosphate from 1-deoxy-D-xylulose 5-phosphate
Step 1 of 6: 1-deoxy-D-xylulose-5-phosphate reductoisomerase (EC 1.1.1.267). Genes: dxr (SAMN06295967_11257, A0A239FDJ1)
  2-C-methyl-D-erythritol 4-phosphate + NADP(+) = 1-deoxy-D-xylulose 5-phosphate + NADPH + H(+) [RHEA:13717]
Step 2 of 6: 2-C-methyl-D-erythritol 4-phosphate cytidylyltransferase (EC 2.7.7.60). Genes: ispD (SAMN06295967_11554, A0A239GBE8)
  2-C-methyl-D-erythritol 4-phosphate + CTP + H(+) = 4-CDP-2-C-methyl-D-erythritol + diphosphate [RHEA:13429]
Step 3 of 6: 4-(cytidine 5'-diphospho)-2-C-methyl-D-erythritol kinase (EC 2.7.1.148). Genes: ispE (SAMN06295967_102180, A0A239B764)
  4-CDP-2-C-methyl-D-erythritol + ATP = 4-CDP-2-C-methyl-D-erythritol 2-phosphate + ADP + H(+) [RHEA:18437]
Step 4 of 6: 2-C-methyl-D-erythritol 2,4-cyclodiphosphate synthase (EC 4.6.1.12). Genes: ispF (SAMN06295967_107182, A0A239DQY6)
  4-CDP-2-C-methyl-D-erythritol 2-phosphate = 2-C-methyl-D-erythritol 2,4-cyclic diphosphate + CMP [RHEA:23864]
Step 5 of 6: (E)-4-hydroxy-3-methylbut-2-enyl-diphosphate synthase (flavodoxin) (EC 1.17.7.3); (E)-4-hydroxy-3-methylbut-2-enyl-diphosphate synthase (ferredoxin) (EC 1.17.7.1). Genes: ispG (SAMN06295967_114114, A0A239G485)
  (2E)-4-hydroxy-3-methylbut-2-enyl diphosphate + oxidized [flavodoxin] + H2O + 2 H(+) = 2-C-methyl-D-erythritol 2,4-cyclic diphosphate + reduced [flavodoxin] [RHEA:43604]
  (2E)-4-hydroxy-3-methylbut-2-enyl diphosphate + 2 oxidized [2Fe-2S]-[ferredoxin] + H2O = 2-C-methyl-D-erythritol 2,4-cyclic diphosphate + 2 reduced [2Fe-2S]-[ferredoxin] + H(+) [RHEA:26119]
Step 6 of 6: 4-hydroxy-3-methylbut-2-enyl diphosphate reductase (EC 1.17.7.4). Genes: ispH (SAMN06295967_10724, A0A239DGL8)
  isopentenyl diphosphate + 2 oxidized [2Fe-2S]-[ferredoxin] + H2O = (2E)-4-hydroxy-3-methylbut-2-enyl diphosphate + 2 reduced [2Fe-2S]-[ferredoxin] + 2 H(+) [RHEA:24488]
  dimethylallyl diphosphate + 2 oxidized [2Fe-2S]-[ferredoxin] + H2O = (2E)-4-hydroxy-3-methylbut-2-enyl diphosphate + 2 reduced [2Fe-2S]-[ferredoxin] + 2 H(+) [RHEA:24825]
Step 6 of 6: 4-hydroxy-3-methylbut-2-enyl diphosphate reductase (EC 1.17.7.4). Genes: ispH (SAMN06295967_108129, A0A239E1G0)
  dimethylallyl diphosphate + 2 oxidized [2Fe-2S]-[ferredoxin] + H2O = (2E)-4-hydroxy-3-methylbut-2-enyl diphosphate + 2 reduced [2Fe-2S]-[ferredoxin] + 2 H(+) [RHEA:24825]
  isopentenyl diphosphate + 2 oxidized [2Fe-2S]-[ferredoxin] + H2O = (2E)-4-hydroxy-3-methylbut-2-enyl diphosphate + 2 reduced [2Fe-2S]-[ferredoxin] + 2 H(+) [RHEA:24488]
